Fluorobenzoate degradation - Allobosea sp. Tri-49
KEGG pathway boi00364
Organism: Allobosea sp. Tri-49 (Prokaryotes > Bacteria > Alphaproteobacteria > Allobosea)
Projected from a reference pathway through KEGG orthologs, so not all of it need apply to this organism.
Class: Metabolism > Xenobiotics biodegradation and metabolism

## Reactions
  2-Bromomaleylacetate => 2-Maleylacetate. 2-Bromomaleylacetate + NADH + H+ <=> 2-Maleylacetate + NAD+ + Bromide (R07781, EC 1.3.1.32). Catalysed by maleylacetate reductase: BLM15_12145.
  Bromoxynil => 3,5-Dibromo-4-hydroxybenzamide. Bromoxynil + H2O <=> 3,5-Dibromo-4-hydroxybenzamide (R07780, EC 4.2.1.84). Catalysed by nitrile hydratase subunit alpha: BLM15_22230; nitrile hydratase subunit beta: BLM15_22225.
  3-Fluoro-cis,cis-muconate <=> 4-Fluoromuconolactone (R08116, EC 5.5.1.1). Catalysed by muconate cycloisomerase: BLM15_10010.
